Ascorbate Metabolism (PW393541)

Organism: Paraprevotella xylaniphila YIT 11841
Category: Metabolic
Propagated by homology from PW000793

Description:
E. coli is able to utilize L-ascorbate (vitamin C) as the sole source of carbon under anaerobic and aerobic conditions. Ascorbic acid in the cytoplasm is processed through a spontaneous reaction with a hydrogen ion and hydrogen peroxide, producing water, dehydroascorbic acid and ascorbic acid. Dehydroascorbic acid reacts with water spontaneously producing an isomer, dehydroascorbate (bicyclic form). The compound then loses a hydrogen ion resulting in a 2,3-Diketo-L-gulonate which is then reduced through a NADH dependent 2,3 diketo-L-gulonate reductase, releasing a NAD and 3-Dehydro-L-gulonate. 3-Dehydro-L-gulonate is phosphorylated through an ATP mediated L-xylulose/3-keto-L-gulonate kinase resulting in an ADP, hydrogen ion and a 3-Keto-L-gulonate 6 phosphate. L-ascorbate can also be imported and converted to L-ascorbate-6-phosphate by the L-ascorbate PTS transporter. L-ascorbate-6-phosphate reacts with a probable L-ascorbate-6-phosphate lactonase ulaG, resulting in a 3-keto-L-gulonate 6-phosphate. The compound 3-keto-L-gulonate 6-phosphate can then be processed aerobically or anaerobically. Aerobic: 3-keto-L-gulonate 6-phosphate is decarboxylated by a 3-keto-L-gulonate-6-phosphate decarboxylase ulaD, releasing carbon dioxide and L-xylulose-5-phosphate, which is then changed into an isomer by L-ribulose-5-phosphate 3-epimerase ulaE, resulting in L-ribulose 5-phosphate. The product also changes into a different isomer through a L-ribulose-5-phosphate 4-epimerase ulaF resulting in Xylulose 5-phosphate, which is finally used as part of the pentose phosphate pathway. Anaerobic: 3-keto-L-gulonate 6-phosphate is decarboxylated by 3-keto-L-gulonate 6-phosphate decarboxylase sgbH, releasing carbon dioxide and L-xylulose-5-phosphate, which is changed into an isomer by predicted L-xylulose 5-phosphate 3-epimerase, resulting in L-ribulose 5-phosphate. The product again changes into a different isomer through a L-ribulose-5-phosphate 4-epimerase resulting in Xylulose 5-phosphate. Xylulose 5-phosphate then continues as part of the pentose phosphate pathway. Expression of the ula regulon is regulated by the L-ascorbate 6-phosphate-binding repressor UlaR and by cAMP-CRP. Under aerobic conditions, metabolism of L-ascorbate is hindered by the special reactivity and toxicity of this compound in the presence of oxygen.

Reactions among these elements:
1. Hydrogen peroxide + Hydrogen Ion + 2 Ascorbic acid => Dehydroascorbic acid + Ascorbic acid + 2 Water
2. Dehydroascorbic acid => 2,3-Diketo-L-gulonate + Hydrogen Ion
3. Dehydroascorbic acid + Water => dehydroascorbate (bicyclic form)
4. dehydroascorbate (bicyclic form) => Hydrogen Ion + 2,3-Diketo-L-gulonate
5.  L-ribulose 5-phosphate => Xylulose 5-phosphate; catalysed by L-ribulose-5-phosphate 4-epimerase

Proteins:
L-ribulose-5-phosphate 4-epimerase; Protein tonB; Methylmalonyl-CoA mutase

Genes in the diagram:
HMPREF9442_03101, HMPREF9442_01521, HMPREF9442_02181, HMPREF9442_02512, HMPREF9442_01364, HMPREF9442_00097, HMPREF9442_01081, HMPREF9442_03226, HMPREF9442_02108, HMPREF9442_03243, HMPREF9442_03004, HMPREF9442_00142

Compounds and other labels in the diagram:
2,3-Diketo-L-gulonate; 3-Dehydro-L-gulonate; 3-keto-L-gulonate 6-phosphate; Adenosine diphosphate; Adenosine triphosphate; Ascorbic acid; Carbohydrate; Carbon dioxide; dehydroascorbate (bicyclic form); Dehydroascorbic acid; Hydrogen Ion; Hydrogen peroxide; L-ascorbate 6-phosphate;  L-ribulose 5-phosphate; L-xylulose -5-phosphate; NAD; NADH; Phosphate; Protein; Water; Xylulose 5-phosphate